L-serine biosynthesis in Crenothrix polyspora

Class: Amino-acid biosynthesis. Proteins placed by automatic annotation (unreviewed entries).

Sub-pathway: L-serine from 3-phospho-D-glycerate
Step 1 of 3: phosphoglycerate dehydrogenase (EC 1.1.1.95); 2-oxoglutarate reductase (EC 1.1.1.399). Genes: serA (CRENPOLYSF1_180046, A0A1R4H5B1), serA (CRENPOLYSF2_490014, A0A1R4HG34)
  (2R)-3-phosphoglycerate + NAD(+) = 3-phosphooxypyruvate + NADH + H(+) [RHEA:12641]
  (R)-2-hydroxyglutarate + NAD(+) = 2-oxoglutarate + NADH + H(+) [RHEA:49612]
Step 2 of 3: phosphoserine transaminase (EC 2.6.1.52). Genes: serC (CRENPOLYSF1_1350013, A0A1R4H1L3), serC (CRENPOLYSF2_3620004, A0A1R4HC13)
  O-phospho-L-serine + 2-oxoglutarate = 3-phosphooxypyruvate + L-glutamate [RHEA:14329]
  4-(phosphooxy)-L-threonine + 2-oxoglutarate = (R)-3-hydroxy-2-oxo-4-phosphooxybutanoate + L-glutamate [RHEA:16573]
